Alanine and aspartate metabolism in Campylobacter jejuni subsp jejuni 414
Subsystem of AGORA2 Campylobacter jejuni subsp jejuni 414, a genome-scale metabolic model of Campylobacter jejuni subsp jejuni 414, version 2.01. It holds 8 reactions and 7 genes.

reaction | equation | compartment | EC | gene rule | PMID
Alanine Racemase | L-alanine <-> D-alanine | cytosol | 5.1.1.1 | Campylobacter_jejuni_subsp_jejuni_414__.RAST.CDS.949 | -
D-alanine--D-alanine ligase (EC 6.3.2.4) | 2 D-alanine + ATP -> ADP + D-Alanyl-D-alanine + H+ + phosphate | cytosol | 6.3.2.4 | - | -
Argininosuccinate Lyase | N(omega)-(L-Arginino)succinate <-> L-arginine + Fumarate | cytosol | 4.3.2.1 | Campylobacter_jejuni_subsp_jejuni_414__.RAST.CDS.973 | -
Argininosuccinate Synthase | L-aspartate + ATP + L-citrulline -> AMP + N(omega)-(L-Arginino)succinate + H+ + Diphosphate | cytosol | 6.3.4.5 | Campylobacter_jejuni_subsp_jejuni_414__.RAST.CDS.717 | -
Asparagine Synthase (Glutamine-Hydrolysing) | L-aspartate + ATP + L-glutamine + H2O -> AMP + L-asparagine + L-glutamate + H+ + Diphosphate | cytosol | 6.3.5.4 | - | -
L-Asparagine Amidohydrolase / Cyanoamino Acid Metabolism / Nitrogen Metabolism Ec:3.5.1.1 Ec:3.5.1.38 | L-asparagine + H2O -> L-aspartate + Ammonium | cytosol | 3.5.1.38 | Campylobacter_jejuni_subsp_jejuni_414__.RAST.CDS.1859 | -
L-aspartase | L-aspartate -> Fumarate + Ammonium | cytosol | 4.3.1.1 | Campylobacter_jejuni_subsp_jejuni_414__.RAST.CDS.46 | -
Aspartate Transaminase | 2-Oxoglutarate + L-aspartate <-> L-glutamate + Oxaloacetate | cytosol | 2.6.1.1 | Campylobacter_jejuni_subsp_jejuni_414__.RAST.CDS.60 or Campylobacter_jejuni_subsp_jejuni_414__.RAST.CDS.810 | -

Genes: Campylobacter_jejuni_subsp_jejuni_414__.RAST.CDS.949, Campylobacter_jejuni_subsp_jejuni_414__.RAST.CDS.973, Campylobacter_jejuni_subsp_jejuni_414__.RAST.CDS.717, Campylobacter_jejuni_subsp_jejuni_414__.RAST.CDS.46, Campylobacter_jejuni_subsp_jejuni_414__.RAST.CDS.60, Campylobacter_jejuni_subsp_jejuni_414__.RAST.CDS.810, Campylobacter_jejuni_subsp_jejuni_414__.RAST.CDS.1859